MapMan bin: Enzyme classification > EC_6 ligases > EC_6 > 2 ligase forming carbon-sulfur bond
Species: Galdieria sulphuraria
Database: MapMan bin assignment (Mercator4 X4, Ensembl Plants 39)
Identifier: 50.6.2
Parent bin: Enzyme classification > EC_6 ligases

Genes assigned to this bin (1):
- Gasu_03440 (long-chain acyl-CoA synthetase)
